Pathway: Nucleotide excision repair - Mycoplasma putrefaciens KS1
KEGG pathway mpf03420
Organism: Mycoplasma putrefaciens KS1 (Prokaryotes > Bacteria > Mycoplasmatota > Mycoplasma)
Projected from a reference pathway through KEGG orthologs, so not all of it need apply to this organism.
Class: Genetic Information Processing > Replication and repair

Nucleotide excision repair (NER) is a mechanism to recognize and repair bulky DNA damage caused by compounds, environmental carcinogens, and exposure to UV-light. In humans hereditary defects in the NER pathway are linked to at least three diseases: xeroderma pigmentosum (XP), Cockayne syndrome (CS), and trichothiodystrophy (TTD). The repair of damaged DNA involves at least 30 polypeptides within two different sub-pathways of NER known as transcription-coupled repair (TCR-NER) and global genome repair (GGR-NER). TCR refers to the expedited repair of lesions located in the actively transcribed strand of genes by RNA polymerase II (RNAP II). In GGR-NER the first step of damage recognition involves XPC-hHR23B complex together with XPE complex (in prokaryotes, uvrAB complex). The following steps of GGR-NER and TCR-NER are similar.

## Genes
  uvrA (MPUT_0092): excinuclease ABC system, [K03701]
  uvrB (MPUT_0091): excinuclease ABC system, [K03702]
  uvrC (MPUT_0526): excinuclease ABC, [K03703]
